Organism: Dioscorea dumetorum
Source: MapMan bin assignment (PLAZA 5.0)

Genes assigned to this bin (1):
- DDU185G0009

MapMan bin: Protein homeostasis > proteolysis > serine-type peptidase activities > S8-class protease (subtilisin) families > protease (SBT3)
Identifier: 19.4.2.1.3
Parent bin: Protein homeostasis > proteolysis > serine-type peptidase activities > S8-class protease (subtilisin) families
